Selenocysteinyl-tRNA(Sec) biosynthesis in Nocardioides anomalus

Class: Aminoacyl-tRNA biosynthesis. Proteins placed by automatic annotation (unreviewed entries).

Sub-pathway: L-seryl-tRNA(Sec) from L-serine and tRNA(Sec)
Step 1 of 1: serine--tRNA ligase (EC 6.1.1.11). Genes: serS (G5V58_21785, A0A6G6WIX5)
  tRNA(Ser) + L-serine + ATP = L-seryl-tRNA(Ser) + AMP + diphosphate + H(+) [RHEA:12292]
  tRNA(Sec) + L-serine + ATP = L-seryl-tRNA(Sec) + AMP + diphosphate + H(+) [RHEA:42580]

Sub-pathway: selenocysteinyl-tRNA(Sec) from L-seryl-tRNA(Sec) (bacterial route)
Step 1 of 1: L-seryl-tRNA(Sec) selenium transferase (EC 2.9.1.1). Genes: selA (G5V58_08540, A0A6G6WC61)
  L-seryl-tRNA(Sec) + selenophosphate + H(+) = L-selenocysteinyl-tRNA(Sec) + phosphate [RHEA:22728]
